Clusters of the STRING functional association network
Organism: Eucalyptus grandis

Mixed, incl. Wound-induced protein, and NFD6/NOXY2-like: EUGRSUZ_L01269, EUGRSUZ_L01247, EUGRSUZ_K00909, EUGRSUZ_K00907, EUGRSUZ_K01049, EUGRSUZ_K01124, EUGRSUZ_K03497, EUGRSUZ_J01143, EUGRSUZ_J02796, EUGRSUZ_I01004, EUGRSUZ_I01471, EUGRSUZ_I01491, EUGRSUZ_H00285, EUGRSUZ_H01358, EUGRSUZ_H03355, EUGRSUZ_G01828, EUGRSUZ_G02974, EUGRSUZ_G02781, A0A059BNZ8, EUGRSUZ_F03362, EUGRSUZ_F03380, EUGRSUZ_E00158, EUGRSUZ_D00599, EUGRSUZ_B03028
Mostly uncharacterized, incl. Wound-induced protein, and Regulation of binding: EUGRSUZ_L01269, EUGRSUZ_K00907, EUGRSUZ_K01049, EUGRSUZ_K01124, EUGRSUZ_K03497, EUGRSUZ_J02796, EUGRSUZ_I01004, EUGRSUZ_I01471, EUGRSUZ_H00285, EUGRSUZ_H03355, EUGRSUZ_G01828, EUGRSUZ_G02974, EUGRSUZ_G02781, A0A059BNZ8, EUGRSUZ_F03362, EUGRSUZ_F03380, EUGRSUZ_E00158, EUGRSUZ_B03028
Mixed, incl. Regulation of binding, and NFD6/NOXY2-like: EUGRSUZ_L01269, EUGRSUZ_K01049, EUGRSUZ_J02796, EUGRSUZ_I01471, EUGRSUZ_H03355, EUGRSUZ_E00158
Mixed, incl. Wound-induced protein, and Biosynthesis of maresins: EUGRSUZ_K01124, EUGRSUZ_K03497, EUGRSUZ_G01828, EUGRSUZ_G02974, EUGRSUZ_G02781, EUGRSUZ_F03362
Mixed, incl. NFD6/NOXY2-like, and Wound-induced protein: EUGRSUZ_L01247, EUGRSUZ_K00909, EUGRSUZ_J01143, EUGRSUZ_I01491, EUGRSUZ_H01358, EUGRSUZ_D00599
Mixed, incl. Wound-induced protein, and Methylesterase/Alpha-hydroxynitrile lyase: EUGRSUZ_K00906, EUGRSUZ_I00996, EUGRSUZ_F04165, EUGRSUZ_E04346, EUGRSUZ_C03022
Mixed, incl. C-20 gibberellin 2-beta-dioxygenase activity, and At3g27210-like: EUGRSUZ_J00113, EUGRSUZ_J01649, EUGRSUZ_I01656, EUGRSUZ_I02277, EUGRSUZ_D01366, EUGRSUZ_D02282
Mixed, incl. Protein serine/threonine kinase inhibitor activity, and Proteoglycan binding: EUGRSUZ_J02760, EUGRSUZ_I00250, EUGRSUZ_I01488, EUGRSUZ_E01482, EUGRSUZ_B01901
Mixed, incl. Zeta toxin, and Seed maturation protein: EUGRSUZ_L02495, EUGRSUZ_L01379, EUGRSUZ_L00032, EUGRSUZ_K01528, EUGRSUZ_J02620, EUGRSUZ_H00193, EUGRSUZ_H00192, EUGRSUZ_H01357, EUGRSUZ_F03790, EUGRSUZ_B01083, EUGRSUZ_B03337, EUGRSUZ_B03341, EUGRSUZ_A01649
Mixed, incl. BURP domain, and acyl-CoA hydrolase activity: EUGRSUZ_L00032, EUGRSUZ_K01528, EUGRSUZ_H01357, EUGRSUZ_F03790, EUGRSUZ_B03337, EUGRSUZ_A01649
Mixed, incl. Zeta toxin, and Seed maturation protein: EUGRSUZ_L02495, EUGRSUZ_L01379, EUGRSUZ_J02620, EUGRSUZ_H00192, EUGRSUZ_B03341
Mixed, incl. Putative nuclear localisation signal, and Defensin, plant: EUGRSUZ_K03378, EUGRSUZ_I00421, EUGRSUZ_H05052, EUGRSUZ_C00958, EUGRSUZ_B03147
Mixed, incl. RF2-like transcription factor, bZIP domain, and Diacylglycerol cholinephosphotransferase activity: EUGRSUZ_K01085, EUGRSUZ_J01625, A0A059AHF0, EUGRSUZ_I00997, EUGRSUZ_I01000, EUGRSUZ_F03286, EUGRSUZ_F03877, EUGRSUZ_D02388, A0A059CTH9, EUGRSUZ_A00646
Mixed, incl. Diacylglycerol cholinephosphotransferase activity, and Lipid droplet formation: EUGRSUZ_K01085, EUGRSUZ_J01625, EUGRSUZ_I01000, EUGRSUZ_F03877, A0A059CTH9
Mixed, incl. Proteoglycan binding, and miRNA metabolic process: EUGRSUZ_L00717, A0A058ZX18, EUGRSUZ_K00757, EUGRSUZ_J02773, EUGRSUZ_J02777, EUGRSUZ_J02725, EUGRSUZ_I01095, EUGRSUZ_H00190, EUGRSUZ_I02752, EUGRSUZ_H00565, EUGRSUZ_H03215, A0A059BIE3, EUGRSUZ_G03325, EUGRSUZ_E00200, EUGRSUZ_E00206, EUGRSUZ_E01885, EUGRSUZ_E01892, EUGRSUZ_C01181, EUGRSUZ_B01903
Mixed, incl. Proteoglycan binding, and miRNA metabolic process: EUGRSUZ_L00717, A0A058ZX18, EUGRSUZ_J02773, EUGRSUZ_J02777, EUGRSUZ_J02725, EUGRSUZ_H00190, EUGRSUZ_H00565, EUGRSUZ_H03215, A0A059BIE3, EUGRSUZ_C01181, EUGRSUZ_B01903
Mixed, incl. miRNA metabolic process, and Sialate O-acetylesterase domain: EUGRSUZ_L00717, EUGRSUZ_J02773, EUGRSUZ_H00190, EUGRSUZ_H00565, EUGRSUZ_H03215
Mixed, incl. Cysteine alpha-hairpin motif superfamily, and Complex 1 protein (LYR family): EUGRSUZ_K00757, EUGRSUZ_I01095, EUGRSUZ_I02752, EUGRSUZ_G03325, EUGRSUZ_E00206, EUGRSUZ_E01885
Mixed, incl. BURP domain, and Phloem protein 2: A0A058ZUX3, A0A058ZWC4, EUGRSUZ_K03166, EUGRSUZ_J00526, EUGRSUZ_J02625, EUGRSUZ_J02780, EUGRSUZ_J03183, EUGRSUZ_J02756, EUGRSUZ_I00707, EUGRSUZ_I01074, EUGRSUZ_I01341, EUGRSUZ_I01356, EUGRSUZ_H00081, EUGRSUZ_H01356, EUGRSUZ_H04733, EUGRSUZ_G01862, EUGRSUZ_G02307, EUGRSUZ_F01633, EUGRSUZ_F02716, EUGRSUZ_F02945, EUGRSUZ_F03546, EUGRSUZ_E00450, EUGRSUZ_E01602, EUGRSUZ_E02873, EUGRSUZ_E03433, EUGRSUZ_D01208, EUGRSUZ_D02312, EUGRSUZ_D02471, EUGRSUZ_C01671, A0A059D0F2, A0A059D159, EUGRSUZ_B02074, EUGRSUZ_B02851, EUGRSUZ_B03334, EUGRSUZ_B03326, EUGRSUZ_B03335, EUGRSUZ_B03330, EUGRSUZ_A01841
Mixed, incl. BURP domain, and Phloem protein 2: EUGRSUZ_K03166, EUGRSUZ_J02625, EUGRSUZ_J02780, EUGRSUZ_J03183, EUGRSUZ_J02756, EUGRSUZ_I01074, EUGRSUZ_I01341, EUGRSUZ_I01356, EUGRSUZ_H00081, EUGRSUZ_H01356, EUGRSUZ_G01862, EUGRSUZ_G02307, EUGRSUZ_F01633, EUGRSUZ_F03546, EUGRSUZ_E00450, EUGRSUZ_E01602, EUGRSUZ_E02873, EUGRSUZ_D02471, EUGRSUZ_C01671, A0A059D0F2, A0A059D159, EUGRSUZ_B02074, EUGRSUZ_B02851, EUGRSUZ_B03334, EUGRSUZ_B03326, EUGRSUZ_B03335, EUGRSUZ_B03330, EUGRSUZ_A01841
Mixed, incl. BURP domain, and Seed maturation protein: EUGRSUZ_K03166, EUGRSUZ_J02780, EUGRSUZ_J03183, EUGRSUZ_J02756, EUGRSUZ_I01074, EUGRSUZ_H00081, EUGRSUZ_F03546, A0A059D0F2, A0A059D159, EUGRSUZ_B02074, EUGRSUZ_B02851, EUGRSUZ_B03326, EUGRSUZ_B03335, EUGRSUZ_B03330
Mixed, incl. Seed maturation protein, and Domain of unknown function DUF630: EUGRSUZ_K03166, EUGRSUZ_J02780, EUGRSUZ_F03546, A0A059D0F2, A0A059D159, EUGRSUZ_B02851, EUGRSUZ_B03330
Spliceosomal snRNP complex, and Sec63 domain: EUGRSUZ_L02270, EUGRSUZ_L00513, EUGRSUZ_L01432, EUGRSUZ_L00005, EUGRSUZ_L00018, EUGRSUZ_L00039, EUGRSUZ_K00962, EUGRSUZ_K01882, EUGRSUZ_K02436, EUGRSUZ_K03379, EUGRSUZ_J00854, EUGRSUZ_J01697, EUGRSUZ_J01165, EUGRSUZ_J01890, EUGRSUZ_J02227, EUGRSUZ_J03092, EUGRSUZ_I02637, EUGRSUZ_H00809, EUGRSUZ_H01111, EUGRSUZ_H02616, EUGRSUZ_H02772, EUGRSUZ_H03282, EUGRSUZ_H04509, EUGRSUZ_H04402, EUGRSUZ_G01988, EUGRSUZ_G02580, EUGRSUZ_G02772, EUGRSUZ_F01825, EUGRSUZ_F02940, EUGRSUZ_F03879, EUGRSUZ_F03935, A0A059C865, EUGRSUZ_E04319, EUGRSUZ_D00651, EUGRSUZ_D01077, EUGRSUZ_D01383, EUGRSUZ_C00155, A0A059CW44, EUGRSUZ_C04091, A0A059CXK3, EUGRSUZ_B00614, EUGRSUZ_B01442, EUGRSUZ_B02244, EUGRSUZ_B02261, EUGRSUZ_B02588, EUGRSUZ_B03365, EUGRSUZ_B03747, EUGRSUZ_B04011, EUGRSUZ_A01467, EUGRSUZ_A02076, EUGRSUZ_A02297
Mixed, incl. Protein of unknown function DUF868, plant, and Putative S-adenosyl-L-methionine-dependent methyltransferase: EUGRSUZ_J02625, EUGRSUZ_I01341, EUGRSUZ_I01356, EUGRSUZ_G01862, EUGRSUZ_G02307, EUGRSUZ_F01633, EUGRSUZ_E00450, EUGRSUZ_E01602, EUGRSUZ_E02873, EUGRSUZ_D02471, EUGRSUZ_C01671
Mixed, incl. Putative S-adenosyl-L-methionine-dependent methyltransferase, and Protein of unknown function DUF868, plant: EUGRSUZ_J02625, EUGRSUZ_I01356, EUGRSUZ_G01862, EUGRSUZ_F01633, EUGRSUZ_E00450
Mixed, incl. Cytokinin-induced F-Box protein AT3G44326-like, and Transmembrane protein At4g13530-like: A0A058ZUX3, A0A058ZWC4, EUGRSUZ_J00526, EUGRSUZ_I00707, EUGRSUZ_H04733, EUGRSUZ_F02716, EUGRSUZ_F02945, EUGRSUZ_E03433, EUGRSUZ_D01208, EUGRSUZ_D02312
Mixed, incl. Transmembrane protein At4g13530-like, and Receptor-like protein kinase FERONIA-like: A0A058ZUX3, EUGRSUZ_H04733, EUGRSUZ_F02716, EUGRSUZ_F02945, EUGRSUZ_D02312
Spliceosomal snRNP complex, and SDE2-like, C-terminal domain: EUGRSUZ_L00513, EUGRSUZ_L01432, EUGRSUZ_L00005, EUGRSUZ_L00039, EUGRSUZ_K00962, EUGRSUZ_K01882, EUGRSUZ_K02436, EUGRSUZ_K03379, EUGRSUZ_J00854, EUGRSUZ_J01697, EUGRSUZ_J01165, EUGRSUZ_J01890, EUGRSUZ_J03092, EUGRSUZ_I02637, EUGRSUZ_H00809, EUGRSUZ_H01111, EUGRSUZ_H02616, EUGRSUZ_H02772, EUGRSUZ_H03282, EUGRSUZ_H04509, EUGRSUZ_H04402, EUGRSUZ_G01988, EUGRSUZ_G02580, EUGRSUZ_G02772, EUGRSUZ_F01825, EUGRSUZ_F02940, EUGRSUZ_F03879, EUGRSUZ_F03935, EUGRSUZ_E04319, EUGRSUZ_D00651, EUGRSUZ_D01077, EUGRSUZ_C00155, A0A059CW44, EUGRSUZ_C04091, A0A059CXK3, EUGRSUZ_B01442, EUGRSUZ_B02244, EUGRSUZ_B02261, EUGRSUZ_B02588, EUGRSUZ_B03365, EUGRSUZ_B03747, EUGRSUZ_B04011, EUGRSUZ_A01467, EUGRSUZ_A02076, EUGRSUZ_A02297
Mixed, incl. Neprosin activation peptide, and Phloem protein 2: EUGRSUZ_L01377, EUGRSUZ_L00828, EUGRSUZ_K02189, EUGRSUZ_K02818, EUGRSUZ_J00175, EUGRSUZ_J00350, EUGRSUZ_J00697, EUGRSUZ_J02316, EUGRSUZ_H01364, EUGRSUZ_H01509, EUGRSUZ_H01644, EUGRSUZ_H01650, EUGRSUZ_H01647, EUGRSUZ_H02522, EUGRSUZ_H02849, EUGRSUZ_H03461, EUGRSUZ_G00054, EUGRSUZ_G02444, EUGRSUZ_G03396, EUGRSUZ_F00403, EUGRSUZ_F01779, EUGRSUZ_F03017, EUGRSUZ_E04229, EUGRSUZ_D02337, EUGRSUZ_C00218, EUGRSUZ_C00998, EUGRSUZ_B00244, EUGRSUZ_B00432, EUGRSUZ_B01734, EUGRSUZ_B02462, EUGRSUZ_B03303, EUGRSUZ_A00648, EUGRSUZ_A01084, EUGRSUZ_A01039
Mixed, incl. Neprosin activation peptide, and Tetraspani, plant: EUGRSUZ_L00828, EUGRSUZ_K02818, EUGRSUZ_J00175, EUGRSUZ_J00350, EUGRSUZ_H01364, EUGRSUZ_H01650, EUGRSUZ_H02522, EUGRSUZ_G03396, EUGRSUZ_F00403, EUGRSUZ_F03017, EUGRSUZ_E04229, EUGRSUZ_C00218, EUGRSUZ_B00244, EUGRSUZ_B00432, EUGRSUZ_B01734, EUGRSUZ_B02462, EUGRSUZ_A00648
Mixed, incl. Tetraspani, plant, and Outer envelope pore protein 37-like: EUGRSUZ_L00828, EUGRSUZ_J00175, EUGRSUZ_J00350, EUGRSUZ_H01650, EUGRSUZ_G03396, EUGRSUZ_F00403, EUGRSUZ_E04229, EUGRSUZ_C00218, EUGRSUZ_B00244, EUGRSUZ_B02462, EUGRSUZ_A00648
Mixed, incl. Outer envelope pore protein 37-like, and APO domain: EUGRSUZ_L00828, EUGRSUZ_H01650, EUGRSUZ_E04229, EUGRSUZ_B02462, EUGRSUZ_A00648
Mixed, incl. Tetraspanin, conserved site, and Homeodomain, ZF-HD class: EUGRSUZ_J00175, EUGRSUZ_J00350, EUGRSUZ_G03396, EUGRSUZ_F00403, EUGRSUZ_C00218
U2 snRNP, and SDE2-like, C-terminal domain: EUGRSUZ_L00513, EUGRSUZ_K01882, EUGRSUZ_K02436, EUGRSUZ_J00854, EUGRSUZ_J01697, EUGRSUZ_J01165, EUGRSUZ_J01890, EUGRSUZ_I02637, EUGRSUZ_H02772, EUGRSUZ_H04402, EUGRSUZ_F02940, EUGRSUZ_E04319, EUGRSUZ_D00651, EUGRSUZ_D01077, A0A059CW44, EUGRSUZ_B02244, EUGRSUZ_B03747, EUGRSUZ_B04011, EUGRSUZ_A01467, EUGRSUZ_A02076
Mostly uncharacterized, incl. F-box protein SNE/GID2, and Putative nuclear localisation signal: EUGRSUZ_L01377, EUGRSUZ_K02189, EUGRSUZ_J00697, EUGRSUZ_J02316, EUGRSUZ_H01509, EUGRSUZ_H01644, EUGRSUZ_H01647, EUGRSUZ_G00054, EUGRSUZ_G02444, EUGRSUZ_F01779, EUGRSUZ_D02337, EUGRSUZ_C00998, EUGRSUZ_A01039
Mixed, incl. F-box protein SNE/GID2, and Spartin-like: EUGRSUZ_L01377, EUGRSUZ_K02189, EUGRSUZ_H01647, EUGRSUZ_C00998, EUGRSUZ_A01039
U2 snRNP, and SDE2-like, C-terminal domain: EUGRSUZ_L00513, EUGRSUZ_K02436, EUGRSUZ_J00854, EUGRSUZ_J01697, EUGRSUZ_J01165, EUGRSUZ_H02772, EUGRSUZ_H04402, EUGRSUZ_D00651, EUGRSUZ_D01077, A0A059CW44, EUGRSUZ_B02244, EUGRSUZ_A01467, EUGRSUZ_A02076
Arabinogalactan peptide, and Seed maturation protein: EUGRSUZ_I02624, EUGRSUZ_H01465, EUGRSUZ_H01359, EUGRSUZ_C03697, EUGRSUZ_C03852
Mixed, incl. Matrin/U1-C, C2H2-type zinc finger, and PSP, proline-rich: EUGRSUZ_K02436, EUGRSUZ_J00854, EUGRSUZ_J01697, EUGRSUZ_H04402, EUGRSUZ_D00651, EUGRSUZ_A01467
Mixed, incl. SRC2/BAP, C2 domain, and Response to insect: EUGRSUZ_L01641, EUGRSUZ_L01579, EUGRSUZ_L01642, EUGRSUZ_L01644, EUGRSUZ_L01285, EUGRSUZ_L01643, A0A058ZW84, EUGRSUZ_L00712, EUGRSUZ_K01380, EUGRSUZ_J01277, EUGRSUZ_J02319, EUGRSUZ_J03198, EUGRSUZ_I01256, EUGRSUZ_H00570, EUGRSUZ_H01020, EUGRSUZ_H01041, EUGRSUZ_H01027, EUGRSUZ_H01033, EUGRSUZ_H01035, EUGRSUZ_H01018, EUGRSUZ_H01023, EUGRSUZ_H01029, EUGRSUZ_H02288, A0A059BCF9, EUGRSUZ_F00214, EUGRSUZ_F01980, EUGRSUZ_F02464, EUGRSUZ_F02470, EUGRSUZ_F03642, A0A059BZJ8, EUGRSUZ_E00198, EUGRSUZ_E00204, EUGRSUZ_E00208, EUGRSUZ_E03612, EUGRSUZ_D00317, EUGRSUZ_D02083, EUGRSUZ_D02497, A0A059CN37, EUGRSUZ_C01219, EUGRSUZ_C01225, A0A059CPW2, EUGRSUZ_C02487, A0A059CXM9, EUGRSUZ_B00988, EUGRSUZ_B01598, A0A059D572, EUGRSUZ_B02892, EUGRSUZ_B02624, EUGRSUZ_B02880, EUGRSUZ_A00213, EUGRSUZ_A00968, EUGRSUZ_A02417, EUGRSUZ_A02799
